Tetrapisispora_phaffii (Yeast-Species-GEMs, models): Biosynthesis of amino acids
Organism: Tetrapisispora phaffii
137 reactions and 119 genes.

1. 2-deoxy-D-arabino-heptulosonate 7-phosphate synthetase, EC 2.5.1.54
   D-erythrose 4-phosphate + H2O + phosphoenolpyruvate -> 7-phospho-2-dehydro-3-deoxy-D-arabino-heptonic acid + phosphate  (mitochondrion)
   Genes: ARO3 [G8C0G7_TETPH] or ARO4 [G8BPJ8_TETPH]

2. 2-methylcitrate synthase, EC 2.3.3.1
   H2O + oxaloacetate + propionyl-CoA -> 2-methylcitrate + coenzyme A + H+  (mitochondrion)
   Genes: CIT3 [G8C230_TETPH]

3. 2-oxo-4-methyl-3-carboxypentanoate decarboxylation, EC 2.6.1.42
   (2S)-2-isopropyl-3-oxosuccinate + H+ -> 4-methyl-2-oxopentanoate + carbon dioxide  (mitochondrion)
   Genes: BAT1 [G8BQ96_TETPH]

4. leucine transaminase, EC 2.6.1.42
   2-oxoglutarate + L-leucine <-> 4-methyl-2-oxopentanoate + L-glutamate  (mitochondrion)
   Genes: BAT1 [G8BQ96_TETPH]

5. acteylornithine transaminase, EC 2.6.1.11
   2-acetamido-5-oxopentanoate + L-glutamate -> 2-oxoglutarate + N(2)-acetyl-L-ornithine  (mitochondrion)
   Genes: ARG8 [G8C2D2_TETPH]

6. isoleucine transaminase, EC 2.6.1.42
   2-oxoglutarate + L-isoleucine <-> (S)-3-methyl-2-oxopentanoate + L-glutamate  (mitochondrion)
   Genes: BAT1 [G8BQ96_TETPH]

7. aspartate transaminase, EC 2.6.1.1
   L-glutamate + oxaloacetate -> 2-oxoglutarate + L-aspartate  (mitochondrion)
   Genes: AAT1 [G8BW78_TETPH]

8. L-alanine transaminase, EC 2.6.1.2
   2-oxoglutarate + L-alanine <-> L-glutamate + pyruvate  (mitochondrion)
   Genes: ALT1 [G8BYF6_TETPH]

9. N-acteylglutamate synthase, EC 2.3.1.1, 2.3.1.35
   acetyl-CoA + L-glutamate <-> coenzyme A + H+ + N-acetyl-L-glutamate  (mitochondrion)
   Genes: ARG2 [G8BXJ2_TETPH] or ARG7 [G8C065_TETPH]

10. acetylglutamate kinase, EC 1.2.1.38, 2.7.2.8
   ATP + N-acetyl-L-glutamate -> ADP + N-acetyl-L-gamma-glutamyl phosphate  (mitochondrion)
   Genes: ARG5,6 [G8BYH3_TETPH]

11. N-acetyl-g-glutamyl-phosphate reductase, EC 1.2.1.38, 2.7.2.8
   H+ + N-acetyl-L-gamma-glutamyl phosphate + NADPH -> 2-acetamido-5-oxopentanoate + NADP(+) + phosphate  (mitochondrion)
   Genes: ARG5,6 [G8BYH3_TETPH]

12. isocitrate dehydrogenase, EC 1.1.1.42
   isocitrate + NADP(+) -> 2-oxoglutarate + carbon dioxide + NADPH  (mitochondrion)
   Genes: IDP1 [G8BPV7_TETPH]

13. L-erythro-4-hydroxyglutamate:2-oxoglutarate aminotransferase, EC 2.6.1.1
   2-oxoglutarate + erythro-4-hydroxy-L-glutamic acid -> 4-hydroxy-2-oxoglutarate + L-glutamate  (mitochondrion)
   Genes: AAT1 [G8BW78_TETPH]

14. ornithine transacetylase, EC 2.3.1.1, 2.3.1.35
   L-glutamate + N(2)-acetyl-L-ornithine -> N-acetyl-L-glutamate + ornithine  (mitochondrion)
   Genes: ARG7 [G8C065_TETPH]

15. valine transaminase, mitochondiral, EC 2.6.1.42
   2-oxoglutarate + L-valine <-> 3-methyl-2-oxobutanoate + L-glutamate  (mitochondrion)
   Genes: BAT1 [G8BQ96_TETPH]

16. 2-isopropylmalate synthase, EC 2.3.3.13
   3-methyl-2-oxobutanoate + acetyl-CoA + H2O -> 2-isopropylmalate + coenzyme A + H+  (mitochondrion)
   Genes: LEU4 [G8BV76_TETPH]

17. homocitrate synthase, EC 2.3.3.14
   2-oxoglutarate + acetyl-CoA + H2O -> coenzyme A + H+ + homocitrate  (mitochondrion)
   Genes: LYS21 [G8C264_TETPH] or LYS20 [YDL182W]

18. 2-methylcitrate dehydratase, EC 4.2.1.36
   homocitrate <-> but-1-ene-1,2,4-tricarboxylic acid + H2O  (mitochondrion)
   Genes: LYS4 [G8BZZ4_TETPH]

19. homoacontinate hydratase, EC 4.2.1.36
   but-1-ene-1,2,4-tricarboxylic acid + H2O <-> homoisocitrate  (mitochondrion)
   Genes: ACO2 [G8BZK2_TETPH] or LYS4 [G8BZZ4_TETPH]

20. homoisocitrate dehydrogenase, EC 1.1.1.87
   homoisocitrate + NAD -> 2-oxoadipic acid + carbon dioxide + H+ + NADH  (mitochondrion)
   Genes: LYS12 [G8BRW7_TETPH]

21. 2-aceto-2-hydroxybutanoate synthase, EC 2.2.1.6
   2-oxobutanoate + H+ + pyruvate -> (S)-2-acetyl-2-hydroxybutanoate + carbon dioxide  (mitochondrion)
   Genes: (ILV6 [G8C1L5_TETPH] and ILV2 [G8BW51_TETPH]) or ILV2 [G8BW51_TETPH]

22. ketol-acid reductoisomerase (2-aceto-2-hydroxybutanoate), EC 1.1.1.86
   (S)-2-acetyl-2-hydroxybutanoate + H+ + NADPH -> (2R,3R)-2,3-dihydroxy-3-methylpentanoate + NADP(+)  (mitochondrion)
   Genes: ILV5 [G8BYE9_TETPH]

23. dihydroxy-acid dehydratase (2,3-dihydroxy-3-methylpentanoate), EC 4.2.1.9
   (2R,3R)-2,3-dihydroxy-3-methylpentanoate -> (S)-3-methyl-2-oxopentanoate + H2O  (mitochondrion)
   Genes: ILV3 [G8BNS9_TETPH]

24. acetolactate synthase, EC 2.2.1.6
   H+ + 2 pyruvate -> 2-acetyllactic acid + carbon dioxide  (mitochondrion)
   Genes: (ILV6 [G8C1L5_TETPH] and ILV2 [G8BW51_TETPH]) or ILV2 [G8BW51_TETPH]

25. acetohydroxy acid isomeroreductase, EC 1.1.1.86
   2-acetyllactic acid + H+ + NADPH -> (R)-2,3-dihydroxy-3-methylbutanoate + NADP(+)  (mitochondrion)
   Genes: ILV5 [G8BYE9_TETPH]

26. dihydroxy-acid dehydratase (2,3-dihydroxy-3-methylbutanoate), EC 4.2.1.9
   (R)-2,3-dihydroxy-3-methylbutanoate -> 3-methyl-2-oxobutanoate + H2O  (mitochondrion)
   Genes: ILV3 [G8BNS9_TETPH]

27. 3-isopropylmalate dehydratase, EC 4.2.1.33
   (2R,3S)-3-isopropylmalate <-> 2-isopropylmaleic acid + H2O  (cytoplasm)
   Genes: LEU1 [G8BZG6_TETPH]

28. 2-isopropylmalate hydratase, EC 4.2.1.33
   2-isopropylmaleic acid + H2O <-> 2-isopropylmalate  (cytoplasm)
   Genes: LEU1 [G8BZG6_TETPH]

29. 3-isopropylmalate dehydrogenase, EC 1.1.1.85
   (2R,3S)-3-isopropylmalate + NAD -> (2S)-2-isopropyl-3-oxosuccinate + H+ + NADH  (cytoplasm)
   Genes: LEU2 [G8BPW4_TETPH]

30. 2-oxo-4-methyl-3-carboxypentanoate decarboxylation, EC 2.6.1.42
   (2S)-2-isopropyl-3-oxosuccinate + H+ -> 4-methyl-2-oxopentanoate + carbon dioxide  (cytoplasm)
   Genes: BAT2 [YJR148W]

31. leucine transaminase, EC 2.6.1.42
   2-oxoglutarate + L-leucine <-> 4-methyl-2-oxopentanoate + L-glutamate  (cytoplasm)
   Genes: BAT2 [YJR148W]

32. 2-aminoadipate transaminase, EC 2.6.1.39, 2.6.1.57, 2.6.1.7
   2-oxoadipic acid + L-glutamate <-> 2-oxoglutarate + L-2-aminoadipate  (cytoplasm)
   Genes: YER152C [G8BN12_TETPH] or ARO8 [G8BT02_TETPH] or BNA3 [G8C1T4_TETPH]

33. aspartate transaminase, EC 2.6.1.1
   2-oxoglutarate + L-aspartate <-> L-glutamate + oxaloacetate  (cytoplasm)
   Genes: AAT2 [G8BW38_TETPH] or AAT1 [G8BW78_TETPH]

34. glutamate 5-kinase, EC 2.7.2.11
   ATP + L-glutamate -> ADP + L-gamma-glutamyl phosphate  (cytoplasm)
   Genes: PRO1 [G8BTK0_TETPH]

35. glutamate-5-semialdehyde dehydrogenase, EC 1.2.1.41
   H+ + L-gamma-glutamyl phosphate + NADPH -> L-glutamic 5-semialdehyde + NADP(+) + phosphate  (cytoplasm)
   Genes: PRO2 [G8BZR8_TETPH]

36. isocitrate dehydrogenase (NADP), EC 1.1.1.42
   isocitrate + NADP(+) <-> 2-oxoglutarate + carbon dioxide + NADPH  (cytoplasm)
   Genes: IDP2 [YLR174W]

37. glutamate synthase (NADH2), EC 1.4.1.14
   2-oxoglutarate + H+ + L-glutamine + NADH -> 2 L-glutamate + NAD  (cytoplasm)
   Genes: GLT1 [G8BUK2_TETPH]

38. glutamine synthetase, EC 6.3.1.2
   ammonium + ATP + L-glutamate -> ADP + H+ + L-glutamine + phosphate  (cytoplasm)
   Genes: GLN1 [G8BP87_TETPH]

39. anthranilate synthase, EC 4.1.3.27
   chorismate + L-glutamine -> anthranilate + H+ + L-glutamate + pyruvate  (cytoplasm)
   Genes: TRP2 [G8BTG6_TETPH] and TRP3 [G8C1F7_TETPH]

40. anthranilate phosphoribosyltransferase, EC 2.4.2.18
   anthranilate + PRPP -> diphosphate + N-(5-phospho-beta-D-ribosyl)anthranilate  (cytoplasm)
   Genes: TRP4 [G8BX69_TETPH]

41. phosphoribosylanthranilate isomerase, EC 5.3.1.24
   N-(5-phospho-beta-D-ribosyl)anthranilate -> 1-(2-carboxyphenylamino)-1-deoxy-D-ribulose 5-phosphate  (cytoplasm)
   Genes: TRP1 [G8BWX1_TETPH]

42. indole-3-glycerol-phosphate synthase, EC 4.1.1.48, 4.1.3.27
   1-(2-carboxyphenylamino)-1-deoxy-D-ribulose 5-phosphate + H+ -> 1-C-(indol-3-yl)glycerol 3-phosphate + carbon dioxide + H2O  (cytoplasm)
   Genes: TRP3 [G8C1F7_TETPH]

43. tryptophan synthase (indoleglycerol phosphate), EC 4.2.1.20
   1-C-(indol-3-yl)glycerol 3-phosphate + L-serine -> glyceraldehyde 3-phosphate + H2O + L-tryptophan  (cytoplasm)
   Genes: TRP5 [G8BZH6_TETPH]

44. fructose-bisphosphate aldolase, EC 4.1.2.13
   D-fructose 1,6-bisphosphate <-> dihydroxyacetone phosphate + glyceraldehyde 3-phosphate  (cytoplasm)
   Genes: FBA1 [G8C189_TETPH]

45. D-fructose 1-phosphate D-glyceraldehyde-3-phosphate-lyase, EC 4.1.2.13
   D-fructose 1-phosphate <-> D-glyceraldehyde + dihydroxyacetone phosphate  (cytoplasm)
   Genes: FBA1 [G8C189_TETPH]

46. sedoheptulose 1,7-bisphosphate D-glyceraldehyde-3-phosphate-lyase, EC 4.1.2.13
   sedoheptulose 1,7-bisphosphate <-> D-erythrose 4-phosphate + dihydroxyacetone phosphate  (cytoplasm)
   Genes: FBA1 [G8C189_TETPH]

47. 3-deoxy-D-arabino-heptulosonate 7-phosphate synthetase, EC 2.5.1.54
   D-erythrose 4-phosphate + H2O + phosphoenolpyruvate -> 7-phospho-2-dehydro-3-deoxy-D-arabino-heptonic acid + phosphate  (cytoplasm)
   Genes: ARO4 [G8BPJ8_TETPH] or ARO3 [G8C0G7_TETPH]

48. 3-dehydroquinate synthase, EC 1.1.1.25, 2.5.1.19, 2.7.1.71, 4.2.1.10, 4.2.3.4
   7-phospho-2-dehydro-3-deoxy-D-arabino-heptonic acid -> 3-dehydroquinate + phosphate  (cytoplasm)
   Genes: ARO1 [G8BR86_TETPH]

49. 3-dehydroquinate dehydratase, EC 1.1.1.25, 2.5.1.19, 2.7.1.71, 4.2.1.10, 4.2.3.4
   3-dehydroquinate -> 3-dehydroshikimate + H2O  (cytoplasm)
   Genes: ARO1 [G8BR86_TETPH]

50. shikimate dehydrogenase, EC 1.1.1.25, 2.5.1.19, 2.7.1.71, 4.2.1.10, 4.2.3.4
   3-dehydroshikimate + H+ + NADPH -> NADP(+) + shikimate  (cytoplasm)
   Genes: ARO1 [G8BR86_TETPH]

51. shikimate kinase, EC 1.1.1.25, 2.5.1.19, 2.7.1.71, 4.2.1.10, 4.2.3.4
   ATP + shikimate -> 3-phosphoshikimic acid + ADP + H+  (cytoplasm)
   Genes: ARO1 [G8BR86_TETPH]

52. 3-phosphoshikimate 1-carboxyvinyltransferase, EC 1.1.1.25, 2.5.1.19, 2.7.1.71, 4.2.1.10, 4.2.3.4
   3-phosphoshikimic acid + phosphoenolpyruvate -> 5-O-(1-carboxyvinyl)-3-phosphoshikimic acid + phosphate  (cytoplasm)
   Genes: ARO1 [G8BR86_TETPH]

53. chorismate synthase, EC 4.2.3.5
   5-O-(1-carboxyvinyl)-3-phosphoshikimic acid -> chorismate + phosphate  (cytoplasm)
   Genes: ARO2 [G8BQJ6_TETPH]

54. chorismate mutase, EC 5.4.99.5
   chorismate -> prephenate  (cytoplasm)
   Genes: ARO7 [G8C0L6_TETPH]

55. prephenate dehydratase, EC 4.2.1.51
   H+ + prephenate -> carbon dioxide + H2O + keto-phenylpyruvate  (cytoplasm)
   Genes: PHA2 [G8BMJ7_TETPH]

56. phenylalanine transaminase, EC 2.6.1.39, 2.6.1.57
   2-oxoglutarate + L-phenylalanine <-> keto-phenylpyruvate + L-glutamate  (cytoplasm)
   Genes: ARO8 [G8BT02_TETPH]

57. histidinol-phosphate transaminase, EC 2.6.1.9
   3-(imidazol-4-yl)-2-oxopropyl dihydrogen phosphate + L-glutamate -> 2-oxoglutarate + L-histidinol phosphate  (cytoplasm)
   Genes: HIS5 [G8BV29_TETPH]

58. isoleucine transaminase, EC 2.6.1.42
   2-oxoglutarate + L-isoleucine <-> (S)-3-methyl-2-oxopentanoate + L-glutamate  (cytoplasm)
   Genes: BAT2 [YJR148W]

59. phosphoserine transaminase, EC 2.6.1.52
   3-phospho-hydroxypyruvate + L-glutamate -> 2-oxoglutarate + 3-phospho-serine  (cytoplasm)
   Genes: SER1 [G8BUG6_TETPH]

60. L-erythro-4-hydroxyglutamate:2-oxoglutarate aminotransferase, EC 2.6.1.1
   2-oxoglutarate + erythro-4-hydroxy-L-glutamic acid -> 4-hydroxy-2-oxoglutarate + L-glutamate  (cytoplasm)
   Genes: AAT2 [G8BW38_TETPH]

61. saccharopine dehydrogenase (NADP, L-glutamate forming), EC 1.5.1.10
   H+ + L-allysine + L-glutamate + NADPH -> H2O + L-saccharopine + NADP(+)  (cytoplasm)
   Genes: LYS9 [G8C0S1_TETPH]

62. saccharopine dehydrogenase (NAD, L-lysine forming), EC 1.5.1.7
   H2O + L-saccharopine + NAD -> 2-oxoglutarate + H+ + L-lysine + NADH  (cytoplasm)
   Genes: LYS1 [G8C1D9_TETPH]

63. tryptophan transaminase, EC 2.6.1.39, 2.6.1.57
   2-oxoglutarate + L-tryptophan -> indole-3-pyruvate + L-glutamate  (cytoplasm)
   Genes: ARO8 [G8BT02_TETPH]

64. tyrosine transaminase, EC 2.6.1.39, 2.6.1.57
   3-(4-hydroxyphenyl)pyruvate + L-glutamate <-> 2-oxoglutarate + L-tyrosine  (cytoplasm)
   Genes: ARO8 [G8BT02_TETPH]

65. valine transaminase, EC 2.6.1.42
   2-oxoglutarate + L-valine <-> 3-methyl-2-oxobutanoate + L-glutamate  (cytoplasm)
   Genes: BAT2 [YJR148W]

66. 2-isopropylmalate synthase, EC 2.3.3.13
   3-methyl-2-oxobutanoate + acetyl-CoA + H2O -> 2-isopropylmalate + coenzyme A + H+  (cytoplasm)
   Genes: LEU4 [G8BV76_TETPH] or LEU9 [YOR108W]

67. phosphoserine phosphatase (L-serine), EC 3.1.3.3
   3-phospho-serine + H2O -> L-serine + phosphate  (cytoplasm)
   Genes: SER2 [G8BNT8_TETPH]

68. cystathionine beta-synthase, EC 4.2.1.22
   L-homocysteine + L-serine -> H2O + L-cystathionine  (cytoplasm)
   Genes: CYS4 [G8BZI8_TETPH]

69. cystathionine g-lyase, EC 4.4.1.1
   H2O + L-cystathionine -> 2-oxobutanoate + ammonium + L-cysteine  (cytoplasm)
   Genes: CYS3 [G8BZT5_TETPH]

70. cystathionine gamma-synthase, EC 2.5.1.48
   L-cysteine + O-acetyl-L-homoserine -> acetate + H+ + L-cystathionine  (cytoplasm)
   Genes: STR2 [YJR130C]

71. O-succinylhomoserine lyase (L-cysteine), EC 4.4.1.1
   L-cysteine + O-succinyl-L-homoserine <-> H+ + L-cystathionine + succinate  (cytoplasm)
   Genes: YLL058W or YML082W [G8BZR1_TETPH] or CYS3 [G8BZT5_TETPH]

72. glycine hydroxymethyltransferase, EC 2.1.2.1
   L-serine + THF <-> 5,10-methylenetetrahydrofolate + H2O + L-glycine  (cytoplasm)
   Genes: SHM2 [YLR058C]

73. L-serine deaminase, EC 4.3.1.17, 4.3.1.19
   L-serine -> ammonium + pyruvate  (cytoplasm)
   Genes: CHA1 [G8BUB4_TETPH]

74. pyruvate carboxylase, EC 6.4.1.1
   ATP + bicarbonate + pyruvate -> ADP + H+ + oxaloacetate + phosphate  (cytoplasm)
   Genes: PYC2 [G8BPK7_TETPH] or PYC1 [YGL062W]

75. histidinol-phosphatase, EC 3.1.3.15
   H2O + L-histidinol phosphate -> L-histidinol + phosphate  (cytoplasm)
   Genes: HIS2 [G8BN21_TETPH]

76. histidinol dehydrogenase, EC 1.1.1.23, 3.5.4.19, 3.6.1.31
   H2O + L-histidinol + 2 NAD -> 3 H+ + L-histidine + 2 NADH  (cytoplasm)
   Genes: HIS4 [G8BU80_TETPH]

77. transaldolase, EC 2.2.1.2
   glyceraldehyde 3-phosphate + sedoheptulose 7-phosphate <-> D-erythrose 4-phosphate + D-fructose 6-phosphate  (cytoplasm)
   Genes: NQM1 [YGR043C] or TAL1 [G8BYE7_TETPH]

78. transketolase 2, EC 2.2.1.1
   D-erythrose 4-phosphate + D-xylulose 5-phosphate <-> D-fructose 6-phosphate + glyceraldehyde 3-phosphate  (cytoplasm)
   Genes: TKL2 [G8C0M6_TETPH] or TKL1 [YPR074C]

79. phosphofructokinase, EC 2.7.1.11
   ATP + D-fructose 6-phosphate -> ADP + D-fructose 1,6-bisphosphate + H+  (cytoplasm)
   Genes: PFK2 [YMR205C] or (PFK1 [G8BNW7_TETPH] and PFK2 [YMR205C])

80. glyceraldehyde-3-phosphate dehydrogenase, EC 1.2.1.12
   glyceraldehyde 3-phosphate + NAD + phosphate <-> 1,3-bisphospho-D-glycerate + H+ + NADH  (cytoplasm)
   Genes: TDH3 [YGR192C] or TDH1 [YJL052W] or TDH2 [G8BNR9_TETPH]

81. diphosphoglyceromutase, EC 5.4.2.11
   1,3-bisphospho-D-glycerate <-> 2,3-bisphospho-D-glyceric acid + H+  (cytoplasm)
   Genes: GPM1 [G8BTV2_TETPH]

82. phosphoglycerate kinase, EC 2.7.2.3
   1,3-bisphospho-D-glycerate + ADP <-> 3-phosphonato-D-glycerate(3-) + ATP  (cytoplasm)
   Genes: PGK1 [G8C1P0_TETPH]

83. phosphoglycerate dehydrogenase, EC 1.1.1.399, 1.1.1.95
   3-phosphonato-D-glycerate(3-) + NAD -> 3-phospho-hydroxypyruvate + H+ + NADH  (cytoplasm)
   Genes: SER3 [YER081W] or SER33 [G8BYI5_TETPH]

84. phosphoglycerate mutase, EC 5.4.2.11
   3-phosphonato-D-glycerate(3-) <-> 2-phospho-D-glyceric acid  (cytoplasm)
   Genes: YOR283W [G8BVN9_TETPH] or GPM1 [G8BTV2_TETPH]

85. enolase, EC 4.2.1.11
   2-phospho-D-glyceric acid <-> H2O + phosphoenolpyruvate  (cytoplasm)
   Genes: ERR2 [G8BX25_TETPH] or ENO1 [YGR254W] or ENO2 [YHR174W] or ERR3 [YMR323W] or ERR1 [YOR393W]

86. pyruvate kinase, EC 2.7.1.40
   ADP + H+ + phosphoenolpyruvate -> ATP + pyruvate  (cytoplasm)
   Genes: CDC19 [YAL038W] or PYK2 [G8BWN6_TETPH]

87. transketolase 1, EC 2.2.1.1
   D-xylulose 5-phosphate + ribose-5-phosphate <-> glyceraldehyde 3-phosphate + sedoheptulose 7-phosphate  (cytoplasm)
   Genes: TKL2 [G8C0M6_TETPH] or TKL1 [YPR074C]

88. triose-phosphate isomerase, EC 5.3.1.1
   dihydroxyacetone phosphate <-> glyceraldehyde 3-phosphate  (cytoplasm)
   Genes: TPI1 [G8C0I1_TETPH]

89. phosphofructokinase (s7p), EC 2.7.1.11
   ATP + sedoheptulose 7-phosphate -> ADP + H+ + sedoheptulose 1,7-bisphosphate  (cytoplasm)
   Genes: PFK2 [YMR205C] or (PFK1 [G8BNW7_TETPH] and PFK2 [YMR205C])

90. sedoheptulose bisphosphatase, EC 3.1.3.37
   sedoheptulose 1,7-bisphosphate -> phosphate + sedoheptulose 7-phosphate  (cytoplasm)
   Genes: SHB17 [G8BPR3_TETPH]

91. Imidazole-glycerol-3-phosphate synthase, EC 2.4.2.-, 4.1.3.-
   5-[(5-phospho-1-deoxy-D-ribulos-1-ylamino)methylideneamino]-1-(5-phospho-D-ribosyl)imidazole-4-carboxamide + L-glutamine -> AICAR + D-erythro-1-(imidazol-4-yl)glycerol 3-phosphate + H+ + L-glutamate  (cytoplasm)
   Genes: HIS7 [G8BYT8_TETPH]

92. imidazoleglycerol-phosphate dehydratase, EC 4.2.1.19
   D-erythro-1-(imidazol-4-yl)glycerol 3-phosphate -> 3-(imidazol-4-yl)-2-oxopropyl dihydrogen phosphate + H2O  (cytoplasm)
   Genes: HIS3 [G8BMR4_TETPH]

93. L-aminoadipate-semialdehyde dehydrogenase (NADPH), EC 1.2.1.31, 1.2.1.95, 2.7.8.7
   ATP + H+ + L-2-aminoadipate + NADPH -> AMP + diphosphate + L-allysine + NADP(+)  (cytoplasm)
   Genes: LYS2 [G8BNF0_TETPH] and LYS5 [G8BQJ5_TETPH]

94. 4-hydroxy-L-threonine synthase, EC 4.2.3.1
   4-(phosphonooxy)-L-threonine + H2O -> 4-hydroxy-L-threonine + phosphate  (cytoplasm)
   Genes: THR4 [G8BWH8_TETPH]

95. aspartate kinase, EC 2.7.2.4
   ATP + L-aspartate -> 4-phospho-L-aspartate + ADP  (cytoplasm)
   Genes: HOM3 [G8BRA0_TETPH]

96. aspartate-semialdehyde dehydrogenase, EC 1.2.1.11
   4-phospho-L-aspartate + H+ + NADPH -> L-aspartate 4-semialdehyde + NADP(+) + phosphate  (cytoplasm)
   Genes: HOM2 [G8BMV3_TETPH]

97. homoserine dehydrogenase (NADH), EC 1.1.1.3
   H+ + L-aspartate 4-semialdehyde + NADH -> L-homoserine + NAD  (cytoplasm)
   Genes: HOM6 [G8BZP6_TETPH]

98. homoserine kinase, EC 2.7.1.39
   ATP + L-homoserine -> ADP + H+ + O-phospho-L-homoserine  (cytoplasm)
   Genes: THR1 [G8BTU5_TETPH]

99. threonine synthase, EC 4.2.3.1
   H2O + O-phospho-L-homoserine -> L-threonine + phosphate  (cytoplasm)
   Genes: THR4 [G8BWH8_TETPH]

100. L-threonine deaminase, EC 4.3.1.17, 4.3.1.19
   L-threonine -> 2-oxobutanoate + ammonium  (cytoplasm)
   Genes: CHA1 [G8BUB4_TETPH]

101. threonine aldolase, EC 4.1.2.48
   L-threonine -> acetaldehyde + L-glycine  (cytoplasm)
   Genes: GLY1 [G8BUN5_TETPH]

102. homoserine dehydrogenase (NADP), EC 1.1.1.3
   H+ + L-aspartate 4-semialdehyde + NADPH -> L-homoserine + NADP(+)  (cytoplasm)
   Genes: HOM6 [G8BZP6_TETPH]

103. citrate synthase, EC 2.3.3.1
   acetyl-CoA + H2O + oxaloacetate -> citrate + coenzyme A + H+  (mitochondrion)
   Genes: CIT1 [G8BPX5_TETPH] or CIT3 [G8C230_TETPH]

104. citrate to cis-aconitate(3-), EC 4.2.1.3
   citrate <-> cis-aconitate + H2O  (mitochondrion)
   Genes: ACO1 [YLR304C]

105. cis-aconitate(3-) to isocitrate, EC 4.2.1.3
   cis-aconitate + H2O <-> isocitrate  (mitochondrion)
   Genes: ACO1 [YLR304C]

106. isocitrate dehydrogenase (NAD+), EC 1.1.1.41
   isocitrate + NAD -> 2-oxoglutarate + carbon dioxide + NADH  (mitochondrion)
   Genes: IDH1 [G8BSH5_TETPH] and IDH2 [G8BZ06_TETPH]

107. citrate to cis-aconitate(3-), cytoplasmic, EC 4.2.1.3
   citrate <-> cis-aconitate + H2O  (cytoplasm)
   Genes: ACO1 [YLR304C]

108. cis-aconitate(3-) to isocitrate, EC 4.2.1.3
   cis-aconitate + H2O <-> isocitrate  (cytoplasm)
   Genes: ACO1 [YLR304C]

109. cysteine synthase, EC 2.5.1.47, 2.5.1.49
   hydrogen sulfide + O-acetyl-L-serine -> acetate + H+ + L-cysteine  (cytoplasm)
   Genes: MET17 [G8BUU7_TETPH]

110. glycine hydroxymethyltransferase, EC 2.1.2.1
   L-serine + THF <-> 5,10-methylenetetrahydrofolate + H2O + L-glycine  (mitochondrion)
   Genes: SHM1 [G8C204_TETPH]

111. homocitrate synthase, EC 2.3.3.14
   2-oxoglutarate + acetyl-CoA + H2O -> coenzyme A + H+ + homocitrate  (nucleus)
   Genes: LYS21 [G8C264_TETPH] or LYS20 [YDL182W]

112. isocitrate dehydrogenase (NADP+), peroxisomal, EC 1.1.1.42
   isocitrate + NADP(+) -> 2-oxoglutarate + carbon dioxide + NADPH  (peroxisome)
   Genes: IDP3 [YNL009W]

113. aspartate transaminase, EC 2.6.1.1
   2-oxoglutarate + L-aspartate <-> L-glutamate + oxaloacetate  (peroxisome)
   Genes: AAT2 [G8BW38_TETPH]

114. tyrosine transaminase, EC 2.6.1.1
   3-(4-hydroxyphenyl)pyruvate + L-glutamate -> 2-oxoglutarate + L-tyrosine  (peroxisome)
   Genes: AAT2 [G8BW38_TETPH]

115. L-erythro-4-hydroxyglutamate:2-oxoglutarate aminotransferase, EC 2.6.1.1
   2-oxoglutarate + erythro-4-hydroxy-L-glutamic acid -> 4-hydroxy-2-oxoglutarate + L-glutamate  (peroxisome)
   Genes: AAT2 [G8BW38_TETPH]

116. citrate synthase, peroxisomal, EC 2.3.3.16
   acetyl-CoA + H2O + oxaloacetate -> citrate + coenzyme A + H+  (peroxisome)
   Genes: CIT2 [YCR005C]

117. L-allo-threonine aldolase, EC 4.1.2.48
   L-allothreonine -> acetaldehyde + L-glycine  (cytoplasm)
   Genes: GLY1 [G8BUN5_TETPH]

118. L-hydroxyproline reductase (NADP), EC 1.5.1.2
   1-pyrroline-3-hydroxy-5-carboxylic acid + 2 H+ + NADPH -> L-proline + NADP(+)  (cytoplasm)
   Genes: PRO3 [G8BY27_TETPH]

119. L-threonine deaminase, EC 4.3.1.19
   L-threonine -> 2-oxobutanoate + ammonium  (mitochondrion)
   Genes: ILV1 [G8BUK8_TETPH]

120. O-acetylhomoserine (thiol)-lyase, EC 2.5.1.47, 2.5.1.49
   methanethiol + O-acetyl-L-homoserine -> acetate + H+ + L-methionine  (cytoplasm)
   Genes: MET17 [G8BUU7_TETPH]

121. methionine adenosyltransferase, EC 2.5.1.6
   ATP + H2O + L-methionine -> diphosphate + phosphate + S-adenosyl-L-methionine  (cytoplasm)
   Genes: SAM2 [G8BQ57_TETPH] or SAM1 [YLR180W]

122. O-acetylhomoserine (thiol)-lyase, EC 2.5.1.47, 2.5.1.49
   hydrogen sulfide + O-acetyl-L-homoserine -> acetate + H+ + L-homocysteine  (cytoplasm)
   Genes: MET17 [G8BUU7_TETPH]

123. 5-methyltetrahydropteroyltriglutamate-homocysteine S-methyltransferase, EC 2.1.1.14
   5-methyltetrahydropteroyltri-L-glutamic acid + L-homocysteine -> L-methionine + tetrahydropteroyltri-L-glutamic acid  (cytoplasm)
   Genes: MET6 [G8BTG4_TETPH]

124. methionine synthase, EC 2.1.1.14
   5-methyltetrahydrofolate + L-homocysteine -> H+ + L-methionine + THF  (cytoplasm)
   Genes: MET6 [G8BTG4_TETPH]

125. pyrroline-5-carboxylate reductase, EC 1.5.1.2
   1-pyrroline-5-carboxylate + 2 H+ + NADPH -> L-proline + NADP(+)  (cytoplasm)
   Genes: PRO3 [G8BY27_TETPH]

126. ribose-5-phosphate isomerase, EC 5.3.1.6
   D-ribulose 5-phosphate <-> ribose-5-phosphate  (cytoplasm)
   Genes: RKI1 [G8BV63_TETPH]

127. phosphoribosylpyrophosphate synthetase, EC 2.7.6.1
   ATP + ribose-5-phosphate -> AMP + H+ + PRPP  (cytoplasm)
   Genes: (PRS1 [G8BPE7_TETPH] and PRS2 [YER099C]) or (PRS1 [G8BPE7_TETPH] and PRS3 [G8BWC0_TETPH]) or (PRS1 [G8BPE7_TETPH] and PRS4 [G8C249_TETPH]) or (PRS2 [YER099C] and PRS5 [G8C245_TETPH]) or (PRS4 [G8C249_TETPH] and PRS5 [G8C245_TETPH])

128. ATP phosphoribosyltransferase, EC 2.4.2.17
   ATP + PRPP -> 5-phosphoribosyl-ATP + diphosphate  (cytoplasm)
   Genes: HIS1 [G8BR94_TETPH]

129. phosphoribosyl-ATP pyrophosphatase, EC 1.1.1.23, 3.5.4.19, 3.6.1.31
   5-phosphoribosyl-ATP + H2O -> 1-(5-phosphoribosyl)-5'-AMP + diphosphate + H+  (cytoplasm)
   Genes: HIS4 [G8BU80_TETPH]

130. phosphoribosyl-AMP cyclohydrolase, EC 1.1.1.23, 3.5.4.19, 3.6.1.31
   1-(5-phosphoribosyl)-5'-AMP + H2O -> 1-(5-phospho-D-ribosyl)-5-[(5-phospho-D-ribosylamino)methylideneamino]imidazole-4-carboxamide  (cytoplasm)
   Genes: HIS4 [G8BU80_TETPH]

131. 1-(5-phosphoribosyl)-5-[(5-phosphoribosylamino)methylideneamino)imidazole-4-carboxamide isomerase, EC 5.3.1.16
   1-(5-phospho-D-ribosyl)-5-[(5-phospho-D-ribosylamino)methylideneamino]imidazole-4-carboxamide -> 5-[(5-phospho-1-deoxy-D-ribulos-1-ylamino)methylideneamino]-1-(5-phospho-D-ribosyl)imidazole-4-carboxamide  (cytoplasm)
   Genes: HIS6 [G8BQT9_TETPH]

132. ribulose 5-phosphate 3-epimerase, EC 5.1.3.1
   D-ribulose 5-phosphate <-> D-xylulose 5-phosphate  (cytoplasm)
   Genes: RPE1 [G8BPQ8_TETPH]

133. raffinose invertase, EC 5.3.1.16
   raffinose -> D-fructose + melibiose  (extracellular)
   Genes: HIS6 [G8BQT9_TETPH]

134. arginase, EC 3.5.3.1
   H2O + L-arginine -> ornithine + urea  (cytoplasm)
   Genes: CAR1 [G8BXN5_TETPH]

135. ornithine carbamoyltransferase, EC 2.1.3.3
   carbamoyl phosphate + ornithine -> H+ + L-citrulline + phosphate  (cytoplasm)
   Genes: ARG3 [G8BY04_TETPH]

136. argininosuccinate synthase, EC 6.3.4.5
   ATP + L-aspartate + L-citrulline <-> (N(omega)-L-arginino)succinic acid + AMP + diphosphate + H+  (cytoplasm)
   Genes: ARG1 [G8BWY5_TETPH]

137. argininosuccinate lyase, EC 4.3.2.1
   (N(omega)-L-arginino)succinic acid <-> fumarate + L-arginine  (cytoplasm)
   Genes: ARG4 [YHR018C]

Genes: HIS6, ILV6, ILV2, YER152C, ARO8, BNA3, ARO3, ARO4, LEU1, LEU4, LEU9, LYS4, CIT3, BAT2, BAT1, ARO1, LEU2, THR4, MET6, ILV5, ARG5,6, ARG8, TRP4, TRP2, TRP3, CAR1, ARG4, ARG1, HOM3, AAT2, AAT1, HOM2, HIS1, ARO7, ARO2, ACO1, CIT1, CIT2, CYS4, CYS3, STR2, MET17, FBA1, ILV3, GPM1, ERR2, ENO1, ENO2, ERR3, ERR1, PRO1, GLT1, PRO2, GLN1, TDH3, TDH1, TDH2, SHM2, SHM1, HIS4, HIS2, HIS5, ACO2, LYS21, LYS20, LYS12, HOM6, THR1, HIS7, HIS3, IDH1, IDH2, IDP2, IDP3, ALT1, GLY1, LYS2, LYS5, PRO3, CHA1, ILV1, SAM2, SAM1, ARG2, ARG7, YLL058W, YML082W, ARG3, PFK2, PFK1, SER3, SER33, PGK1, YOR283W, TRP1, PRS1, PRS2, PRS3, PRS4, PRS5, SER2, SER1, PHA2, PYC2, PYC1, CDC19, PYK2, RKI1, RPE1, LYS1, LYS9, NQM1, TAL1, TKL2, TKL1, TPI1, TRP5, SHB17, IDP1